bile acid 7beta-dehydroxylation in Roseitalea porphyridii
Subsystem of Roseitalea-porphyridii (paromita98/RECONSTRUCTION-OF-GENOME-SCALE-METABOLIC-MODEL), a genome-scale metabolic model of Roseitalea porphyridii. It holds 4 reactions.

- NAD + Lithocholate <=> H+ + NADH + 3-Oxo-5beta-cholanate in the cytosol. 3alpha-Hydroxy-5beta-cholanate:NAD+ oxidoreductase (EC 1.1.1.52), no gene assigned.
- NAD + Cholate <=> H+ + NADH + (5beta,7alpha,12alpha)-7,12-dihydroxy-3-oxocholan-24-oate in the cytosol. 3,7,12-trioxo-5beta-cholanate dehydrogenase (EC 1.1.1.52), no gene assigned.
- NAD + Deoxycholate <=> H+ + NADH + (5beta,12alpha)-12-hydroxy-3-oxocholan-24-oate in the cytosol. 3alpha-hydroxycholanate dehydrogenase (NAD+) utilizing DCA (EC 1.1.1.52), no gene assigned.
- NAD [cytosol] + Cholate [extracellular space] <=> H+ [cytosol] + NADH [cytosol] + (5beta,7alpha,12alpha)-7,12-dihydroxy-3-oxocholan-24-oate [extracellular space]. 3-alpha hydroxysteroid dehydrogenase, NAD+ dependent (EC 1.1.1.52), no gene assigned.